MapMan bin: Solute transport > carrier-mediated transport > OPT family
Species: Oryza sativa Japonica Group
Database: MapMan bin assignment (MapMan store resource 541)
Identifier: 24.2.10
Parent bin: Solute transport > carrier-mediated transport
Child terms with annotated genes: Solute transport > carrier-mediated transport > OPT family > iron chelator transporter (YSL) (18); Solute transport > carrier-mediated transport > OPT family > oligopeptide transporter (OPT) (10)

Solute transport > carrier-mediated transport > OPT family > iron chelator transporter (YSL) (18):
LOC4335677 LOC4336546 LOC9267947 LOC4330161 LOC9268232 LOC4327424 LOC4337382 LOC4326360 LOC4336545 LOC4336441 LOC4345163 LOC4335676 LOC4338224 LOC4336442 LOC4328078 LOC4328077 LOC4338223 LOC4336445

Solute transport > carrier-mediated transport > OPT family > oligopeptide transporter (OPT) (10):
LOC107275370 LOC4334129 LOC4336844 LOC4339962 LOC4339963 LOC4339979 LOC4345909 LOC9268661 LOC9269293 LOC_Os02g46860
